Tetrahydrofolate biosynthesis in Corynebacterium phocae

Class: Cofactor biosynthesis. Proteins placed by automatic annotation (unreviewed entries).

Sub-pathway: 2-amino-4-hydroxy-6-hydroxymethyl-7,8-dihydropteridine diphosphate from 7,8-dihydroneopterin triphosphate
Step 3 of 4: dihydroneopterin aldolase (EC 4.1.2.25); 7,8-dihydroneopterin oxygenase (EC 1.13.11.81). Genes: CPHO_10705 (A0A1L7D5F9)
  7,8-dihydroneopterin = 6-hydroxymethyl-7,8-dihydropterin + glycolaldehyde [RHEA:10540]
  7,8-dihydroneopterin + O2 = 7,8-dihydroxanthopterin + glycolaldehyde + formate + H(+) [RHEA:45332]
Step 4 of 4: 2-amino-4-hydroxy-6-hydroxymethyldihydropteridine diphosphokinase (EC 2.7.6.3). Genes: CPHO_10700 (A0A1L7D588)
  6-hydroxymethyl-7,8-dihydropterin + ATP = (7,8-dihydropterin-6-yl)methyl diphosphate + AMP + H(+) [RHEA:11412]

Sub-pathway: 7,8-dihydrofolate from 2-amino-4-hydroxy-6-hydroxymethyl-7,8-dihydropteridine diphosphate and 4-aminobenzoate
Step 1 of 2: dihydropteroate synthase (EC 2.5.1.15). Genes: CPHO_10710 (A0A1L7D5S1)
  (7,8-dihydropterin-6-yl)methyl diphosphate + 4-aminobenzoate = 7,8-dihydropteroate + diphosphate [RHEA:19949]

Not placed at a step:
Other members. Genes: CPHO_09100 (A0A1L7D4B2)
